Gut microbiome atlas model msp_0444: Metabolism of xenobiotics by cytochrome P450
Organism: unclassified Ruminococcaceae (metagenomic species pangenome msp_0444)
19 reactions.
The model file names no subsystems; reactions are grouped by the subsystem or pathway that their identifiers have in BiGG, VMH, KEGG or MetaCyc, so a group may be only a fragment of its pathway.

1. 1,2-Dihydronaphthalene-1,2-diol dehydrogenase (rxn04822), EC 1.3.1.20
   NADP + 1,2-Dihydronaphthalene-1,2-diol → NADPH + H+ + 1,2-Naphthalenediol  (cytosol)

2. 2,2-Dichloroacetaldehyde:glutathione R-transferase (rxn04894), EC 2.5.1.18
   S-(2,2-Dichloro-1-hydroxy)ethyl glutathione → GSH + 2,2-Dichloroacetaldehyde  (cytosol)

3. RX:glutathione R-transferase (rxn04809), EC 2.5.1.18
   GSH + (1R,2S)-Naphthalene epoxide → (1R)-Hydroxy-(2R)-glutathionyl-1,2-dihydronaphthalene  (cytosol)

4. RX:glutathione R-transferase (rxn04810), EC 2.5.1.18
   GSH + (1S,2R)-Naphthalene epoxide → (1R)-Glutathionyl-(2R)-hydroxy-1,2-dihydronaphthalene  (cytosol)

5. RX:glutathione R-transferase (rxn04811), EC 2.5.1.18
   GSH + (1S,2R)-Naphthalene epoxide → (1S)-Hydroxy-(2S)-glutathionyl-1,2-dihydronaphthalene  (cytosol)

6. 1-Nitronaphthalene-7,8-oxide:glutathione R-transferase (rxn04830), EC 2.5.1.18
   GSH + 1-Nitronaphthalene-7,8-oxide → 1-Nitro-7-hydroxy-8-glutathionyl-7,8-dihydronaphthalene  (cytosol)

7. 1-Nitronaphthalene-7,8-oxide:glutathione R-transferase (rxn04831), EC 2.5.1.18
   GSH + 1-Nitronaphthalene-7,8-oxide → 1-Nitro-7-glutathionyl-8-hydroxy-7,8-dihydronaphthalene  (cytosol)

8. 1-Nitronaphthalene-5,6-oxide:glutathione R-transferase (rxn04832), EC 2.5.1.18
   GSH + 1-Nitronaphthalene-5,6-oxide → 1-Nitro-5-hydroxy-6-glutathionyl-5,6-dihydronaphthalene  (cytosol)

9. 1-Nitronaphthalene-5,6-oxide:glutathione R-transferase (rxn04833), EC 2.5.1.18
   GSH + 1-Nitronaphthalene-5,6-oxide → 1-Nitro-5-glutathionyl-6-hydroxy-5,6-dihydronaphthalene  (cytosol)

10. Bromobenzene-3,4-oxide:glutathione R-transferase (rxn04872), EC 2.5.1.18
   GSH + Bromobenzene-3,4-oxide ⇌ 3,4-Dihydro-3-hydroxy-4-S-glutathionyl bromobenzene  (cytosol)

11. Bromobenzene-2,3-oxide:glutathione R-transferase (rxn04873), EC 2.5.1.18
   GSH + Bromobenzene-2,3-oxide ⇌ 2,3-Dihydro-2-S-glutathionyl-3-hydroxy bromobenzene  (cytosol)

12. Benzo[a]pyrene-4,5-oxide:glutathione R-transferase (rxn04886), EC 2.5.1.18
   GSH + Benzo[a]pyrene-4,5-oxide → 4,5-Dihydro-4-hydroxy-5-S-glutathionyl-benzo[a]pyrene  (cytosol)

13. Benzo[a]pyrene-7,8-diol:glutathione R-transferase (rxn04887), EC 2.5.1.18
   GSH + Benzo[a]pyrene-7,8-diol ⇌ H2O + 7,8-Dihydro-7-hydroxy-8-S-glutathionyl-benzo[a]pyrene  (cytosol)

14. 1,1-Dichloroethylene epoxide:glutathione R-transferase (rxn04895), EC 2.5.1.18
   GSH + 2,2-Dichlorooxirane ⇌ H+ + Cl- + 2-(S-Glutathionyl)acetyl chloride  (cytosol)

15. Chloroacetyl chloride:glutathione R-transferase (rxn04896), EC 2.5.1.18
   GSH + Chloroacetyl chloride ⇌ H+ + Cl- + S-(2-Chloroacetyl)glutathione  (cytosol)

16. Trichloroethene:glutathione R-transferase (rxn04903), EC 2.5.1.18
   GSH + TCE ⇌ H+ + Cl- + DCVG  (cytosol)

17. 2-(S-Glutathionyl)acetyl chloride:glutathione R-transferase (rxn07181), EC 2.5.1.18
   GSH + 2-(S-Glutathionyl)acetyl chloride ⇌ H+ + Cl- + 2-(S-Glutathionyl)acetyl glutathione  (cytosol)

18. 1,2-Dibromoethane:glutathione R-transferase (rxn04916), EC 2.5.1.18
   GSH + 1,2-Dibromoethane ⇌ H+ + 2 HBr + Glutathione episulfonium ion  (cytosol)

19. 2-Bromoacetaldehyde:glutathione R-transferase (rxn04919), EC 2.5.1.18
   GSH + 2-Bromoacetaldehyde ⇌ H+ + HBr + S-(Formylmethyl)glutathione  (cytosol)